Organism: Sus scrofa

Receptors in cell-cell communication lists:
1. TNFRSF25: listed by ConnectomeDB2025; inferred from the human pair; PMID 11911831

Ligand: TNFSF15